Pathway: Biosynthesis of various plant secondary metabolites - Streptomyces rimosus
KEGG pathway srim00999
Organism: Streptomyces rimosus (Prokaryotes > Bacteria > Actinomycetota > Streptomyces)
The steps and any description are KEGG's general ones. This genome's genes are matched to them by orthology.
Only part of this genome's gene assignments is listed here.
Class: Metabolism > Biosynthesis of other secondary metabolites

Reactions
  L-Methionine => S-Adenosyl-L-methionine. Orthophosphate + Diphosphate + S-Adenosyl-L-methionine <=> ATP + L-Methionine + H2O (R00177, EC 2.5.1.6). Catalysed by S-adenosylmethionine synthetase: CP984_34300.
  cis-beta-D-Glucosyl-2-hydroxycinnamate => cis-2-Hydroxycinnamate. cis-beta-D-Glucosyl-2-hydroxycinnamate + H2O <=> cis-2-Hydroxycinnamate + D-Glucose (R04998, EC 3.2.1.21). Catalysed by beta-glucosidase: CP984_28065; beta-glucosidase: CP984_26085, CP984_27480.
